Chlorophyll degradation in Chenopodium quinoa

Class: Porphyrin-containing compound metabolism. Proteins placed by automatic annotation (unreviewed entries).

Other members. Genes: LOC110702553 (A0A803LQW8), AUR62017350 (A0A803LQX1), AUR62024085 (A0A803M6L2)
